Organism: Magnolia biondii
Source: MapMan bin assignment (PLAZA 5.0)

Component ALY (2):
MBI13_g04191_MAGBIO, MBI19_g04331_MAGBIO

Component LIN52-like (1):
MBI08_g12714_MAGBIO

Component TCX5/6 (2):
MBI01_g30744_MAGBIO, MBI04_g19179_MAGBIO

E2F-DP dimer (7):
MBI05_g06553_MAGBIO, MBI01_g17600_MAGBIO, MBI18_g36549_MAGBIO, MBI14_g47392_MAGBIO, MBI17_g18934_MAGBIO, MBI14_g36920_MAGBIO, MBI05_g15347_MAGBIO

MapMan bin: Cell cycle organisation > cell cycle control > regulation > MuvB/DREAM regulatory complexes
Identifier: 13.1.2.1
Parent bin: Cell cycle organisation > cell cycle control > regulation
Child terms with annotated genes: Cell cycle organisation > cell cycle control > regulation > MuvB/DREAM regulatory complexes > component ALY (2); Cell cycle organisation > cell cycle control > regulation > MuvB/DREAM regulatory complexes > component LIN52-like (1); Cell cycle organisation > cell cycle control > regulation > MuvB/DREAM regulatory complexes > component TCX5/6 (2); Cell cycle organisation > cell cycle control > regulation > MuvB/DREAM regulatory complexes > E2F-DP dimer (7)
